Tetrahydrofolate biosynthesis in Nostoc flagelliforme CCNUN1

Class: Cofactor biosynthesis. Proteins placed by automatic annotation (unreviewed entries).

Sub-pathway: 2-amino-4-hydroxy-6-hydroxymethyl-7,8-dihydropteridine diphosphate from 7,8-dihydroneopterin triphosphate
Step 3 of 4: dihydroneopterin aldolase (EC 4.1.2.25). Genes: COO91_04402 (A0A2K8SSJ0)
  7,8-dihydroneopterin = 6-hydroxymethyl-7,8-dihydropterin + glycolaldehyde [RHEA:10540]
Step 4 of 4: 2-amino-4-hydroxy-6-hydroxymethyldihydropteridine diphosphokinase (EC 2.7.6.3). Genes: COO91_08906 (A0A2K8T557)
  6-hydroxymethyl-7,8-dihydropterin + ATP = (7,8-dihydropterin-6-yl)methyl diphosphate + AMP + H(+) [RHEA:11412]
